One subsystem of 1944636.3 (emmamglass/ProbioticsAndWomensHealth), a genome-scale metabolic model of Parabacteroides provencensis: 8 reactions and 10 genes.
The model file names no subsystems; reactions are grouped by the subsystem or pathway that their identifiers have in BiGG, VMH, KEGG or MetaCyc, so a group may be only a fragment of its pathway.
Identifiers like pdi:BDI_3370 are KEGG genes, often of other species, which seem to stand in for this genome's matching genes.

1. ATP:propanoate phosphotransferase, EC 2.7.2.1, 2.7.2.15
   Propionate + ATP ⇌ Propionyl phosphate + ADP  (cytosol)
   Genes: pdi:BDI_3370

2. PTAALT-RXN, EC 2.3.1.-, 2.3.1.222, 2.3.1.8
   Phosphate + Propionyl-CoA ⇌ CoA + Propionyl phosphate  (cytosol)
   Genes: parc:CI960_22940

3. 2-Oxobutanoate formate lyase, EC 2.3.1.-, 2.3.1.54
   2-Oxobutyrate + CoA ⇌ Propionyl-CoA + Formate  (cytosol)
   Genes: bfb:VU15_20305 or cbn:CbC4_0337

4. Propionyladenylate:Coa Propionyltransferase, EC 6.2.1.1, 6.2.1.17
   CoA + Propionyladenylate ⇌ AMP + H+ + Propionyl-CoA  (cytosol)
   Genes: pdi:BDI_2255 or rch:RUM_09930

5. Propanoate:CoA ligase (ADP-forming), EC 6.2.1.13
   Propionate + ATP + CoA ⇌ ADP + Phosphate + Propionyl-CoA  (cytosol)
   Genes: pyc:TQ32_03300

6. Glycerone-Phosphate Phosphate-Lyase (Methylglyoxal-Forming), EC 4.2.3.3
   Glycerone-phosphate → 2-Oxopropanal + Phosphate  (cytosol)
   Genes: pdi:BDI_2060

7. R02528, EC 1.1.1.-
   NADPH + H+ + 2-Oxopropanal ⇌ Acetol + NADP  (cytosol)
   Genes: pdi:BDI_0696 or pdi:BDI_0585

8. ATP:propanoate adenyltransferase, EC 6.2.1.1, 6.2.1.17
   ATP + Propionate → Propionyladenylate + PPi  (cytosol)
   Genes: pdi:BDI_2255 or rch:RUM_09930

Subsystem: Propanoate metabolism